Galactose metabolism in Carboxydothermus hydrogenoformans Z-2901

Class: Carbohydrate metabolism. Proteins placed by automatic annotation (unreviewed entries).

Member: UDP-glucose 4-epimerase (EC 5.1.3.2). Genes: galE (CHY_0545, Q3AEN1)
  UDP-alpha-D-glucose = UDP-alpha-D-galactose [RHEA:22168]
